Galactose metabolism in Pelosinus fermentans B4

Class: Carbohydrate metabolism. Proteins placed by automatic annotation (unreviewed entries).

Member: galactokinase (EC 2.7.1.6). Genes: galK (FB4_4466, I8RGZ6)
  alpha-D-galactose + ATP = alpha-D-galactose 1-phosphate + ADP + H(+) [RHEA:13553]
Member: UDP-glucose--hexose-1-phosphate uridylyltransferase (EC 2.7.7.12). Genes: galT (FB4_2412, I9LIM2)
  alpha-D-galactose 1-phosphate + UDP-alpha-D-glucose = alpha-D-glucose 1-phosphate + UDP-alpha-D-galactose [RHEA:13989]
Member: UDP-glucose 4-epimerase (EC 5.1.3.2). Genes: FB4_2413 (I9B522)
  UDP-alpha-D-glucose = UDP-alpha-D-galactose [RHEA:22168]
